External stimuli response > temperature > sensing and signalling > transcriptional coactivator (HEMERA)
Ananas comosus, MapMan bin assignment (PLAZA 5.0)

Identifier: 26.4.1.3
Parent bin: External stimuli response > temperature > sensing and signalling

Genes assigned to this bin (1):
- LOC109712891 (protein PLASTID TRANSCRIPTIONALLY ACTIVE 12)
